Pathway: Oxidative phosphorylation - Sphingomonas sediminicola
KEGG pathway ssed00190
Organism: Sphingomonas sediminicola (Prokaryotes > Bacteria > Alphaproteobacteria > Sphingomonas)
Genes are placed on KEGG's reference pathway by orthology. The organism may not use every step.
Class: Metabolism > Energy metabolism

Reactions
  Succinate + Quinone => Fumarate + Hydroquinone. Quinone + Succinate <=> Hydroquinone + Fumarate (R02164, EC 1.3.5.1). Catalysed by succinate dehydrogenase cytochrome b subunit: sdhC (H9L14_11155); succinate dehydrogenase membrane anchor subunit: sdhD (H9L14_11150).
  Ubiquinone + NADH + H+ => Ubiquinol + NAD+. Ubiquinone + NADH + H+ + 4 H+ <=> Ubiquinol + NAD+ + 4 H+ (R11945, EC 7.1.1.2). Catalysed by NADH-quinone oxidoreductase subunit B: H9L14_07385; NADH-quinone oxidoreductase subunit D: H9L14_07375; NADH-quinone oxidoreductase subunit F: nuoF (H9L14_07360); NADH-quinone oxidoreductase subunit G: H9L14_07350; NADH-quinone oxidoreductase subunit H: nuoH (H9L14_07345); NADH-quinone oxidoreductase subunit I: nuoI (H9L14_07340); NADH-quinone oxidoreductase subunit J: H9L14_07335; NADH-quinone oxidoreductase subunit K: nuoK (H9L14_07330); NADH-quinone oxidoreductase subunit L: nuoL (H9L14_07325); NADH-quinone oxidoreductase subunit M: H9L14_07320.

Other genes on the map
  H9L14_01110: NAD(P)/FAD-dependent oxidoreductase [K03885; EC 1.6.5.9]
  petA (H9L14_08065): ubiquinol-cytochrome c reductase iron-sulfur subunit [K00411; EC 7.1.1.8]
  H9L14_08060: cytochrome b/b6 [K00412]
  H9L14_14380: protoheme IX farnesyltransferase [K02257; EC 2.5.1.141]
  cyoD (H9L14_09605): cytochrome o ubiquinol oxidase subunit IV [K02300]
  H9L14_14370: cytochrome c oxidase subunit 3 [K02276; EC 7.1.1.9]
  coxB (H9L14_14415): cytochrome c oxidase subunit II [K02275; EC 7.1.1.9]
  H9L14_14375: cytochrome c oxidase assembly protein [K02258]
  H9L14_04665: COX15/CtaA family protein [K02259; EC 1.17.99.9]
  ccoO (H9L14_00545): cytochrome-c oxidase, cbb3-type subunit II [K00405]
  H9L14_00540: cbb3-type cytochrome c oxidase subunit 3 [K00407]
  H9L14_11125: cytochrome c family protein [K08738]
  H9L14_04225: F0F1 ATP synthase subunit alpha [K02111; EC 7.1.2.2, 7.2.2.1]
  atpD (H9L14_04215): F0F1 ATP synthase subunit beta [K02112; EC 7.1.2.2, 7.2.2.1]
  H9L14_04220: F0F1 ATP synthase subunit gamma [K02115]
  H9L14_04230: F0F1 ATP synthase subunit delta [K02113]
  H9L14_04205: ATP synthase F1 subunit epsilon [K02114]
  H9L14_08945: F0F1 ATP synthase subunit A [K02108]
  H9L14_08955: ATPase [K02109]
  H9L14_08960: F0F1 ATP synthase subunit B [K02109]
  H9L14_08950: F0F1 ATP synthase subunit C [K02110]
  ppa (H9L14_10730): inorganic diphosphatase [K01507; EC 3.6.1.1]
  ppk2 (H9L14_11535): polyphosphate kinase 2 [K22468; EC 2.7.4.34]

Modules complete in this genome
  F-type ATPase, prokaryotes and chloroplasts (M00157)
